Pantothenate/CoA biosynthesis in Candidatus Bipolaricaulis anaerobius

Genome GCF_900465355.1 (Other_Bacteria); 3 of 13 orthologous groups present.

- PanB, Ketopantoate hydroxymethyltransferase (COG0413; EC 2.1.2.11): BARAN1_RS00540 (WP_122030405.1, 285 aa)
- CoaD, Phosphopantetheine adenylyltransferase (COG0669; EC 2.7.7.3): BARAN1_RS01350 (WP_122030545.1, 169 aa)
- CoaE, Dephospho-CoA kinase (COG0237; EC 2.7.1.24): BARAN1_RS05690 (WP_122031586.1, 200 aa)
Not found in this genome: PanE (COG1893), PanD (COG0853), GadA (COG0076), PanC (COG0414), aPPS (COG1701), CoaA (COG1072), PanK (COG5146), PoK (COG1829), CoaBC (COG0452), CAB4 (COG1019)
